Cellular respiration > oxidative phosphorylation > NADH dehydrogenase complex > non-core modules > component NduFS5
Physcomitrium patens, MapMan bin assignment (PLAZA 5.0)

Identifier: 2.4.1.4.4
Parent bin: Cellular respiration > oxidative phosphorylation > NADH dehydrogenase complex > non-core modules

Genes assigned to this bin (2):
- LOC112285111 (NADH dehydrogenase [ubiquinone] iron-sulfur protein 5-B)
- LOC112288627 (NADH dehydrogenase [ubiquinone] iron-sulfur protein 5-B)
